Organism: Ferrimonas sediminicola. Proteins placed by automatic annotation (unreviewed entries).

Member: diacylglycerol O-acyltransferase (EC 2.3.1.20). Genes: FCL40_15995 (A0A4U1B9C4), FCL40_06870 (A0A4U1BG00), FCL40_04195 (A0A4U1BGN9)
  an acyl-CoA + a 1,2-diacyl-sn-glycerol = a triacyl-sn-glycerol + CoA [RHEA:10868]

Pathway: triacylglycerol biosynthesis (glycerolipid metabolism) in Ferrimonas sediminicola.
